# Tyrosine metabolism - Acinonyx jubatus (cheetah)
KEGG pathway aju00350
Organism: Acinonyx jubatus (cheetah) (Eukaryotes > Animals > Mammals > Carnivora)
Derived from the reference map by orthology, which does not show that the pathway is active here.
Class: Metabolism > Amino acid metabolism

## Tyrosine degradation, tyrosine => homogentisate (module M00044, complete in this genome)
1) L-Tyrosine => 3-(4-Hydroxyphenyl)pyruvate. L-Tyrosine + 2-Oxoglutarate <=> 3-(4-Hydroxyphenyl)pyruvate + L-Glutamate (R00734, EC 2.6.1.1, 2.6.1.5). Catalysed by tyrosine aminotransferase: TAT (106987553); aspartate aminotransferase, cytoplasmic: GOT1 (106966849), GOT1L1 (106978384); aspartate aminotransferase, mitochondrial: GOT2 (106977054). Alternatively: L-Tyrosine + H2O + Oxygen <=> 3-(4-Hydroxyphenyl)pyruvate + Ammonia + Hydrogen peroxide (R00729, EC 1.4.3.2). Catalysed by L-amino-acid oxidase: 106970164, IL4I1 (106983121).
2) 3-(4-Hydroxyphenyl)pyruvate => Homogentisate. 3-(4-Hydroxyphenyl)pyruvate + Oxygen <=> Homogentisate + CO2 (R02521, EC 1.13.11.27). Catalysed by 4-hydroxyphenylpyruvate dioxygenase: HPD (106967552).
3) Homogentisate => 4-Maleylacetoacetate. Homogentisate + Oxygen <=> 4-Maleylacetoacetate (R02519, EC 1.13.11.5). Catalysed by homogentisate 1,2-dioxygenase: HGD (106975427).
4) 4-Maleylacetoacetate <=> 4-Fumarylacetoacetate (R03181, EC 5.2.1.2). Catalysed by maleylacetoacetate isomerase: GSTZ1 (106974397).
5) 4-Fumarylacetoacetate => Acetoacetate + Fumarate. Acetoacetate + Fumarate <=> 4-Fumarylacetoacetate + H2O (R01364, EC 3.7.1.2). Catalysed by fumarylacetoacetase: FAH (106988483).

## Catecholamine biosynthesis, tyrosine => dopamine => noradrenaline => adrenaline (module M00042, complete in this genome)
1) L-Tyrosine => 3,4-Dihydroxy-L-phenylalanine. L-Tyrosine + Oxygen <=> 3,4-Dihydroxy-L-phenylalanine + H2O (R00731, EC 1.14.18.1). Catalysed by tyrosinase: TYR (106967790). Alternatively: Tetrahydrobiopterin + L-Tyrosine + Oxygen <=> 3,4-Dihydroxy-L-phenylalanine + Dihydrobiopterin + H2O (R01815, EC 1.14.16.2). Catalysed by tyrosine 3-monooxygenase: TH (106971078).
2) 3,4-Dihydroxy-L-phenylalanine => Dopamine. 3,4-Dihydroxy-L-phenylalanine <=> Dopamine + CO2 (R02080, EC 4.1.1.28). Catalysed by aromatic-L-amino-acid/L-tryptophan decarboxylase: DDC (106968187).
3) Dopamine => L-Noradrenaline. Dopamine + 2 Ascorbate + Oxygen <=> L-Noradrenaline + 2 Monodehydroascorbate + H2O (R02535, EC 1.14.17.1). Catalysed by dopamine beta-monooxygenase: DBH (106988258).
4) L-Noradrenaline => L-Adrenaline. S-Adenosyl-L-methionine + L-Noradrenaline <=> S-Adenosyl-L-homocysteine + L-Adrenaline (R02533, EC 2.1.1.28). Catalysed by phenylethanolamine N-methyltransferase: PNMT (106980500).

## Thyroid hormone biosynthesis, tyrosine => triiodothyronine/thyroxine (module M00043, complete in this genome)
1) L-Tyrosine => 3-Iodo-L-tyrosine. Hydroiodic acid + 3-Iodo-L-tyrosine <=> Iodine + L-Tyrosine (R03539, EC 1.11.1.8). Catalysed by thyroid peroxidase: TPO (106970832).
2) 3-Iodo-L-tyrosine => 3,5-Diiodo-L-tyrosine. Hydroiodic acid + 3,5-Diiodo-L-tyrosine <=> 3-Iodo-L-tyrosine + Iodine (R03973, EC 1.11.1.8). Catalysed by thyroid peroxidase: TPO.
3) 3,5-Diiodo-L-tyrosine => Triiodothyronine. 3-Iodo-L-tyrosine + 3,5-Diiodo-L-tyrosine + Hydrogen peroxide <=> Triiodothyronine + Dehydroalanine + 2 H2O (R03953, EC 1.11.1.8). Catalysed by thyroid peroxidase: TPO.
4) From the product of step 2: 3,5-Diiodo-L-tyrosine => Thyroxine. 2 3,5-Diiodo-L-tyrosine + Hydrogen peroxide <=> Thyroxine + Dehydroalanine + 2 H2O (R03208, EC 1.11.1.8). Catalysed by thyroid peroxidase: TPO.

## Further reactions
- 3,4-Dihydroxyphenylacetaldehyde => 3,4-Dihydroxyphenylacetate. 3,4-Dihydroxyphenylacetaldehyde + NAD+ + H2O <=> 3,4-Dihydroxyphenylacetate + NADH + H+ (R03300, EC 1.2.1.5). Catalysed by aldehyde dehydrogenase (NAD(P)+): ALDH3B1 (106971094), ALDH3B2 (106971159), ALDH3A1 (106981410).
- 3,4-Dihydroxyphenylacetate => Homovanillate. S-Adenosyl-L-methionine + 3,4-Dihydroxyphenylacetate <=> S-Adenosyl-L-homocysteine + Homovanillate (R03304, EC 2.1.1.6). Catalysed by catechol O-methyltransferase: 106970934, COMT (106983613).
- 3,4-Dihydroxyphenylacetaldehyde => 3,4-Dihydroxyphenylacetate. 3,4-Dihydroxyphenylacetaldehyde + NADP+ + H2O <=> 3,4-Dihydroxyphenylacetate + NADPH + H+ (R03302, EC 1.2.1.5). Catalysed by aldehyde dehydrogenase (NAD(P)+): ALDH3B1, ALDH3B2, ALDH3A1.
- L-Dopachrome <=> 5,6-Dihydroxyindole-2-carboxylate (R03673, EC 5.3.3.12). Catalysed by dopachrome tautomerase: DCT (106984228).
- 5,6-Dihydroxyindole-2-carboxylate => 5,6-Indolequinone-2-carboxylic acid. 2 5,6-Dihydroxyindole-2-carboxylate + Oxygen <=> 2 5,6-Indolequinone-2-carboxylic acid + 2 H2O (R08965, EC 1.14.18.-). Catalysed by tyrosinase-related protein 1: TYRP1 (106976833).
- 5,6-Dihydroxyindole => Indole-5,6-quinone. 2 5,6-Dihydroxyindole + Oxygen <=> 2 Indole-5,6-quinone + 2 H2O (R04884, EC 1.14.18.1). Catalysed by tyrosinase: TYR.
- L-Tyrosine => Tyramine. L-Tyrosine <=> Tyramine + CO2 (R00736, EC 4.1.1.28). Catalysed by aromatic-L-amino-acid/L-tryptophan decarboxylase: DDC.
- Tyramine => 4-Hydroxyphenylacetaldehyde. Tyramine + H2O + Oxygen <=> 4-Hydroxyphenylacetaldehyde + Ammonia + Hydrogen peroxide (R02382, EC 1.4.3.21, 1.4.3.4). Catalysed by monoamine oxidase: 106972520, MAOB (106972743); primary-amine oxidase: AOC2 (106972620), AOC3 (106989832), 113598066.
- 4-Hydroxyphenylacetaldehyde <=> 4-Hydroxyphenylacetate. 4-Hydroxyphenylacetaldehyde + NAD+ + H2O <=> 4-Hydroxyphenylacetate + NADH + H+ (R02695, EC 1.2.1.5). Catalysed by aldehyde dehydrogenase (NAD(P)+): ALDH3B1, ALDH3B2, ALDH3A1.
- 3-Fumarylpyruvate => Pyruvate + Fumarate. 3-Fumarylpyruvate + H2O <=> Fumarate + Pyruvate (R01085, EC 3.7.1.5). Catalysed by acylpyruvate hydrolase: FAHD1 (106982786).
- Gentisate aldehyde => 2,5-Dihydroxybenzoate. 2,5-Dihydroxybenzoate + Hydrogen peroxide <=> Gentisate aldehyde + Oxygen + H2O (R02657, EC 1.2.3.1). Catalysed by aldehyde oxidase: 106979979.
- 4-Hydroxyphenylacetaldehyde <=> 4-Hydroxyphenylacetate. 4-Hydroxyphenylacetaldehyde + NADP+ + H2O <=> 4-Hydroxyphenylacetate + NADPH + H+ (R02697, EC 1.2.1.5). Catalysed by aldehyde dehydrogenase (NAD(P)+): ALDH3B1, ALDH3B2, ALDH3A1.
- L-Tyrosine => Dopaquinone. 3,4-Dihydroxy-L-phenylalanine + L-Tyrosine + Oxygen <=> Dopaquinone + 3,4-Dihydroxy-L-phenylalanine + H2O (R02078, EC 1.14.18.1). Catalysed by tyrosinase: TYR.
- 3-(4-Hydroxyphenyl)pyruvate <=> 2-Hydroxy-3-(4-hydroxyphenyl)propenoate (R03342, EC 5.3.2.1). Catalysed by phenylpyruvate tautomerase: MIF (106988287).
- Dopamine => 3,4-Dihydroxyphenylacetaldehyde. Dopamine + H2O + Oxygen <=> 3,4-Dihydroxyphenylacetaldehyde + Ammonia + Hydrogen peroxide (R04300, EC 1.4.3.21, 1.4.3.4). Catalysed by monoamine oxidase: 106972520, MAOB; primary-amine oxidase: AOC2, AOC3, 113598066.
- Dopamine => 3-Methoxytyramine. S-Adenosyl-L-methionine + Dopamine <=> S-Adenosyl-L-homocysteine + 3-Methoxytyramine (R04301, EC 2.1.1.6). Catalysed by catechol O-methyltransferase: 106970934, COMT.
- 3-Methoxytyramine => 3-Methoxy-4-hydroxyphenylacetaldehyde. 3-Methoxytyramine + H2O + Oxygen <=> 3-Methoxy-4-hydroxyphenylacetaldehyde + Hydrogen peroxide + Ammonia (R04890, EC 1.4.3.4). Catalysed by monoamine oxidase: 106972520, MAOB.
- 3-Methoxy-4-hydroxyphenylacetaldehyde => Homovanillate. 3-Methoxy-4-hydroxyphenylacetaldehyde + NAD+ + H2O <=> Homovanillate + NADH + H+ (R04888, EC 1.2.1.5). Catalysed by aldehyde dehydrogenase (NAD(P)+): ALDH3B1, ALDH3B2, ALDH3A1.
- 3-Methoxy-4-hydroxyphenylacetaldehyde => Homovanillate. 3-Methoxy-4-hydroxyphenylacetaldehyde + NADP+ + H2O <=> Homovanillate + NADPH + H+ (R04889, EC 1.2.1.5). Catalysed by aldehyde dehydrogenase (NAD(P)+): ALDH3B1, ALDH3B2, ALDH3A1.
- L-Noradrenaline => 3,4-Dihydroxymandelaldehyde. L-Noradrenaline + H2O + Oxygen <=> 3,4-Dihydroxymandelaldehyde + Ammonia + Hydrogen peroxide (R02532, EC 1.4.3.4). Catalysed by monoamine oxidase: 106972520, MAOB.
- 3,4-Dihydroxymandelaldehyde <=> 3,4-Dihydroxymandelate. 3,4-Dihydroxymandelaldehyde + NAD+ + H2O <=> 3,4-Dihydroxymandelate + NADH + H+ (R04882, EC 1.2.1.5). Catalysed by aldehyde dehydrogenase (NAD(P)+): ALDH3B1, ALDH3B2, ALDH3A1.
- 3,4-Dihydroxymandelate <=> 3-Methoxy-4-hydroxymandelate. S-Adenosyl-L-methionine + 3,4-Dihydroxymandelate <=> S-Adenosyl-L-homocysteine + 3-Methoxy-4-hydroxymandelate (R04887, EC 2.1.1.6). Catalysed by catechol O-methyltransferase: 106970934, COMT.
- 3,4-Dihydroxymandelaldehyde <=> 3,4-Dihydroxymandelate. 3,4-Dihydroxymandelaldehyde + NADP+ + H2O <=> 3,4-Dihydroxymandelate + NADPH + H+ (R04883, EC 1.2.1.5). Catalysed by aldehyde dehydrogenase (NAD(P)+): ALDH3B1, ALDH3B2, ALDH3A1.
- L-Noradrenaline => L-Normetanephrine. S-Adenosyl-L-methionine + L-Noradrenaline <=> S-Adenosyl-L-homocysteine + L-Normetanephrine (R02534, EC 2.1.1.6). Catalysed by catechol O-methyltransferase: 106970934, COMT.
- L-Normetanephrine => 3-Methoxy-4-hydroxyphenylglycolaldehyde. L-Normetanephrine + H2O + Oxygen <=> 3-Methoxy-4-hydroxyphenylglycolaldehyde + Ammonia + Hydrogen peroxide (R04893, EC 1.4.3.4). Catalysed by monoamine oxidase: 106972520, MAOB.
- 3-Methoxy-4-hydroxyphenylglycolaldehyde => 3-Methoxy-4-hydroxymandelate. 3-Methoxy-4-hydroxyphenylglycolaldehyde + NAD+ + H2O <=> 3-Methoxy-4-hydroxymandelate + NADH + H+ (R04891, EC 1.2.1.5). Catalysed by aldehyde dehydrogenase (NAD(P)+): ALDH3B1, ALDH3B2, ALDH3A1.
- 3-Methoxy-4-hydroxyphenylglycolaldehyde => 3-Methoxy-4-hydroxymandelate. 3-Methoxy-4-hydroxyphenylglycolaldehyde + NADP+ + H2O <=> 3-Methoxy-4-hydroxymandelate + NADPH + H+ (R04892, EC 1.2.1.5). Catalysed by aldehyde dehydrogenase (NAD(P)+): ALDH3B1, ALDH3B2, ALDH3A1.
- L-Adrenaline => 3,4-Dihydroxymandelaldehyde. L-Adrenaline + H2O + Oxygen <=> 3,4-Dihydroxymandelaldehyde + Methylamine + Hydrogen peroxide (R02919, EC 1.4.3.4). Catalysed by monoamine oxidase: 106972520, MAOB.
- L-Adrenaline => L-Metanephrine. S-Adenosyl-L-methionine + L-Adrenaline <=> S-Adenosyl-L-homocysteine + L-Metanephrine (R02920, EC 2.1.1.6). Catalysed by catechol O-methyltransferase: 106970934, COMT.
- L-Metanephrine => 3-Methoxy-4-hydroxyphenylglycolaldehyde. L-Metanephrine + H2O + Oxygen <=> 3-Methoxy-4-hydroxyphenylglycolaldehyde + Hydrogen peroxide + Methylamine (R04894, EC 1.4.3.4). Catalysed by monoamine oxidase: 106972520, MAOB.
- 3,4-Dihydroxyphenylethyleneglycol <=> 3,4-Dihydroxymandelaldehyde. 3,4-Dihydroxyphenylethyleneglycol + NAD+ <=> 3,4-Dihydroxymandelaldehyde + NADH + H+ (R04880, EC 1.1.1.1). Catalysed by S-(hydroxymethyl)glutathione dehydrogenase / alcohol dehydrogenase: ADH5 (106972170); alcohol dehydrogenase 1/7: 106972168; alcohol dehydrogenase 4: ADH4 (106972169).
- 3,4-Dihydroxyphenylethyleneglycol => 3-Methoxy-4-hydroxyphenylethyleneglycol. S-Adenosyl-L-methionine + 3,4-Dihydroxyphenylethyleneglycol <=> S-Adenosyl-L-homocysteine + 3-Methoxy-4-hydroxyphenylethyleneglycol (R04881, EC 2.1.1.6). Catalysed by catechol O-methyltransferase: 106970934, COMT.

## Modules complete in this genome
- Thyroid hormone biosynthesis, tyrosine => triiodothyronine/thyroxine (M00043)
- Catecholamine biosynthesis, tyrosine => dopamine => noradrenaline => adrenaline (M00042)
- Tyrosine degradation, tyrosine => homogentisate (M00044)
